Riboflavin metabolism - Furfurilactobacillus rossiae
KEGG pathway lros00740
Organism: Furfurilactobacillus rossiae (Prokaryotes > Bacteria > Bacilli > Furfurilactobacillus)
Genes are placed on KEGG's reference pathway by orthology. The organism may not use every step.
Only part of this genome's gene assignments is listed here.
Class: Metabolism > Metabolism of cofactors and vitamins

## Riboflavin biosynthesis, plants and bacteria, GTP => riboflavin/FMN/FAD (module M00125, complete in this genome)
1. GTP => 2,5-Diamino-6-(5-phospho-D-ribosylamino)pyrimidin-4(3H)-one. GTP + 4 H2O <=> Formate + 2,5-Diamino-6-(5-phospho-D-ribosylamino)pyrimidin-4(3H)-one + 2 Orthophosphate (R00425, EC 3.5.4.25). Catalysed by 3,4-dihydroxy 2-butanone 4-phosphate synthase / GTP cyclohydrolase II: LROSL1_0120.
2. 2,5-Diamino-6-(5-phospho-D-ribosylamino)pyrimidin-4(3H)-one => 5-Amino-6-(5'-phosphoribosylamino)uracil. 2,5-Diamino-6-(5-phospho-D-ribosylamino)pyrimidin-4(3H)-one + H2O <=> 5-Amino-6-(5'-phosphoribosylamino)uracil + Ammonia (R03459, EC 3.5.4.26). Catalysed by diaminohydroxyphosphoribosylaminopyrimidine deaminase / 5-amino-6-(5-phosphoribosylamino)uracil reductase: LROSL1_0118.
3. 5-Amino-6-(5'-phosphoribosylamino)uracil => 5-Amino-6-(5'-phospho-D-ribitylamino)uracil. 5-Amino-6-(5'-phospho-D-ribitylamino)uracil + NADP+ <=> 5-Amino-6-(5'-phosphoribosylamino)uracil + NADPH + H+ (R03458, EC 1.1.1.193). Catalysed by diaminohydroxyphosphoribosylaminopyrimidine deaminase / 5-amino-6-(5-phosphoribosylamino)uracil reductase: LROSL1_0118.
4. 5-Amino-6-(5'-phospho-D-ribitylamino)uracil => 5-Amino-6-(1-D-ribitylamino)uracil. 5-Amino-6-(5'-phospho-D-ribitylamino)uracil + H2O <=> 5-Amino-6-(1-D-ribitylamino)uracil + Orthophosphate (R07280, EC 3.1.3.104). Catalysed by 5-amino-6-(5-phospho-D-ribitylamino)uracil phosphatase: LROSL1_1226.
5. New starting compound: D-Ribulose 5-phosphate => L-3,4-Dihydroxybutan-2-one 4-phosphate. D-Ribulose 5-phosphate <=> L-3,4-Dihydroxybutan-2-one 4-phosphate + Formate (R07281, EC 4.1.99.12). Catalysed by 3,4-dihydroxy 2-butanone 4-phosphate synthase / GTP cyclohydrolase II: LROSL1_0120.
6. 5-Amino-6-(1-D-ribitylamino)uracil + L-3,4-Dihydroxybutan-2-one 4-phosphate => 6,7-Dimethyl-8-(D-ribityl)lumazine. 5-Amino-6-(1-D-ribitylamino)uracil + L-3,4-Dihydroxybutan-2-one 4-phosphate <=> 6,7-Dimethyl-8-(D-ribityl)lumazine + 2 H2O + Orthophosphate (R04457, EC 2.5.1.78). Catalysed by 6,7-dimethyl-8-ribityllumazine synthase: LROSL1_0121.
7. 6,7-Dimethyl-8-(D-ribityl)lumazine => Riboflavin. 2 6,7-Dimethyl-8-(D-ribityl)lumazine <=> Riboflavin + 5-Amino-6-(1-D-ribitylamino)uracil (R00066, EC 2.5.1.9). Catalysed by riboflavin synthase: LROSL1_0119.
8. Riboflavin => FMN. ATP + Riboflavin <=> ADP + FMN (R00549, EC 2.7.1.26). Catalysed by riboflavin kinase / FMN adenylyltransferase: LROSL1_1386.
9. FMN => FAD. ATP + FMN <=> Diphosphate + FAD (R00161, EC 2.7.7.2). Catalysed by riboflavin kinase / FMN adenylyltransferase: LROSL1_1386.

## Further reactions
- Dimethylallyl diphosphate => Dimethylallyl phosphate. Dimethylallyl diphosphate + H2O <=> Dimethylallyl phosphate + Orthophosphate (R12896, EC 3.6.1.-). Catalysed by ADP-ribose diphosphatase: LROSL1_1669.
- Prenol => Dimethylallyl phosphate. Prenol + ATP <=> Dimethylallyl phosphate + ADP (R12897, EC 2.7.1.-). Catalysed by hydroxyethylthiazole kinase: LROSL1_1279.

## Modules complete in this genome
- Riboflavin biosynthesis, plants and bacteria, GTP => riboflavin/FMN/FAD (M00125)
